Organism: Candidatus Kinetoplastidibacterium desouzai TCC079E. Proteins placed by automatic annotation (unreviewed entries).

Sub-pathway: GMP from XMP (L-Gln route)
Step 1 of 1: GMP synthase (glutamine-hydrolyzing) (EC 6.3.5.2). Genes: guaA (CDSE_0599, M1LUC1)
  XMP + L-glutamine + ATP + H2O = GMP + L-glutamate + AMP + diphosphate + 2 H(+) [RHEA:11680]

Pathway: GMP biosynthesis (purine metabolism) in Candidatus Kinetoplastidibacterium desouzai TCC079E.
